EMBL GEMs Altererythrobacter xiamenensis CGMCC 1 12494: Cofactor and Prosthetic Group Biosynthesis
Organism: Altererythrobacter xiamenensis CGMCC 1 12494
128 reactions and 97 genes.
The model file names no subsystems; reactions are grouped by the subsystem or pathway that their identifiers have in BiGG, VMH, KEGG or MetaCyc, so a group may be only a fragment of its pathway.

1. 4-amino-4-deoxychorismate synthase (ADCS), EC 2.6.1.85
   Chorismate + L-Glutamine => 4-amino-4-deoxychorismate + L-Glutamate  (cytosol)
   Genes: WP_086438925.1

2. 4-aminobenzoate synthase (ADCL), EC 4.1.3.38
   4-amino-4-deoxychorismate => 4-Aminobenzoate + H+ + Pyruvate  (cytosol)
   Genes: WP_086438272.1 or WP_086438925.1

3. Dihydropteroate synthase (DHPS2), EC 2.5.1.15
   4-Aminobenzoate + 6-hydroxymethyl-dihydropterin pyrophosphate => Dihydropteroate + Diphosphate  (cytosol)
   Genes: WP_086436402.1

4. Dihydrofolate synthase (DHFS), EC 6.3.2.17
   ATP + Dihydropteroate + L-Glutamate => ADP + 7,8-Dihydrofolate + H+ + Phosphate  (cytosol)
   Genes: WP_086436068.1

5. Dihydrofolate reductase (DHFR), EC 1.5.1.3
   7,8-Dihydrofolate + H+ + NADPH <=> NADP+ + 5,6,7,8-Tetrahydrofolate  (cytosol)
   Genes: WP_086437288.1

6. 1-deoxy-D-xylulose 5-phosphate synthase (DXPS), EC 2.2.1.7
   Glyceraldehyde 3-phosphate + H+ + Pyruvate => CO2 + 1-deoxy-D-xylulose 5-phosphate  (cytosol)

7. 1-deoxy-D-xylulose reductoisomerase (DXPRIi), EC 1.1.1.267
   1-deoxy-D-xylulose 5-phosphate + H+ + NADPH => 2-C-methyl-D-erythritol 4-phosphate + NADP+  (cytosol)
   Genes: WP_086438242.1

8. 2-C-methyl-D-erythritol 4-phosphate cytidylyltransferase (MEPCT), EC 2.7.7.60
   2-C-methyl-D-erythritol 4-phosphate + CTP + H+ => 4-(cytidine 5'-diphospho)-2-C-methyl-D-erythritol + Diphosphate  (cytosol)
   Genes: WP_086438590.1

9. 4-(cytidine 5'-diphospho)-2-C-methyl-D-erythritol kinase (CDPMEK), EC 2.7.1.148
   4-(cytidine 5'-diphospho)-2-C-methyl-D-erythritol + ATP => 2-phospho-4-(cytidine 5'-diphospho)-2-C-methyl-D-erythritol + ADP + H+  (cytosol)
   Genes: WP_086438694.1

10. 2-C-methyl-D-erythritol 2,4-cyclodiphosphate synthase (MECDPS), EC 4.6.1.12
   2-phospho-4-(cytidine 5'-diphospho)-2-C-methyl-D-erythritol => 2-C-methyl-D-erythritol 2,4-cyclodiphosphate + CMP  (cytosol)
   Genes: WP_086438590.1

11. 2C-methyl-D-erythritol 2,4 cyclodiphosphate dehydratase (MECDPDH2)
   2-C-methyl-D-erythritol 2,4-cyclodiphosphate + NADH => 1-hydroxy-2-methyl-2-(E)-butenyl 4-diphosphate + H2O + NAD+  (cytosol)
   Genes: WP_086437623.1

12. 1-hydroxy-2-methyl-2-(E)-butenyl 4-diphosphate reductase (dmpp) (DMPPS), EC 1.17.1.2
   H+ + 1-hydroxy-2-methyl-2-(E)-butenyl 4-diphosphate + NADH => Dimethylallyl diphosphate + H2O + NAD+  (cytosol)
   Genes: WP_086436052.1 or WP_086436559.1

13. Dimethylallyltranstransferase (DMATT), EC 2.5.1.1
   Dimethylallyl diphosphate + Isopentenyl diphosphate => Geranyl diphosphate + Diphosphate  (cytosol)
   Genes: WP_086438474.1

14. Geranyltranstransferase (GRTT), EC 2.5.1.10
   Geranyl diphosphate + Isopentenyl diphosphate => Farnesyl diphosphate + Diphosphate  (cytosol)
   Genes: WP_086437769.1 or WP_086438474.1

15. Heme O synthase (HEMEOS), EC 2.5.1.-
   Farnesyl diphosphate + H2O + Protoheme => Heme O + Diphosphate  (cytosol)
   Genes: WP_086436334.1

16. Octaprenyl pyrophosphate synthase (OCTDPS), EC 2.5.1.90
   Farnesyl diphosphate + 5 Isopentenyl diphosphate => All-trans-Octaprenyl diphosphate + 5 Diphosphate  (cytosol)
   Genes: WP_086438787.1

17. 1,4-dihydroxy-2-naphthoate octaprenyltransferase (DHNAOT)
   1,4-Dihydroxy-2-naphthoate + All-trans-Octaprenyl diphosphate => 2-Demethylmenaquinone 8 + CO2 + H+ + Diphosphate  (cytosol)

18. S-adenosylmethione:2-demethylmenaquinone methyltransferase (AMMQT8_2)
   2-Demethylmenaquinone 8 + S-Adenosyl-L-methionine => S-Adenosyl-L-homocysteine + H+ + Menaquinone 8  (cytosol)
   Genes: WP_086437593.1

19. L-aspartate oxidase (ASPO4)
   L-Aspartate + Menaquinone 8 => H+ + Iminoaspartate + Menaquinol 8  (cytosol)
   Genes: WP_086438876.1

20. Quinolinate synthase (QULNS), EC 2.5.1.72
   Dihydroxyacetone phosphate + Iminoaspartate => 2 H2O + Phosphate + Quinolinate  (cytosol)
   Genes: WP_086436663.1

21. Nicotinate-nucleotide diphosphorylase (carboxylating) (NNDPR), EC 2.4.2.19
   2 H+ + 5-Phospho-alpha-D-ribose 1-diphosphate + Quinolinate => CO2 + Nicotinate D-ribonucleotide + Diphosphate  (cytosol)
   Genes: WP_086437140.1

22. Hydroxybenzoate octaprenyltransferase (HBZOPT), EC 2.5.1.39
   4-Hydroxybenzoate + All-trans-Octaprenyl diphosphate => 3-Octaprenyl-4-hydroxybenzoate + Diphosphate  (cytosol)
   Genes: WP_086438161.1

23. Octaprenyl-hydroxybenzoate decarboxylase (OPHBDC), EC 4.1.1.98
   3-Octaprenyl-4-hydroxybenzoate + H+ => 2-Octaprenylphenol + CO2  (cytosol)

24. 2-Octaprenylphenol hydroxylase (OPHHX)
   2-Octaprenylphenol + 0.5 O2 => 2-Octaprenyl-6-hydroxyphenol  (cytosol)
   Genes: WP_086437594.1

25. Undecaprenyl diphosphate synthase (UDCPDPS), EC 2.5.1, 2.5.1.31, 2.5.1.
   Farnesyl diphosphate + 8 Isopentenyl diphosphate => 8 Diphosphate + Undecaprenyl diphosphate  (cytosol)
   Genes: WP_086438790.1

26. 1-hydroxy-2-methyl-2-(E)-butenyl 4-diphosphate reductase (ipdp) (IPDPS), EC 1.17.1.2
   H+ + 1-hydroxy-2-methyl-2-(E)-butenyl 4-diphosphate + NADH => H2O + Isopentenyl diphosphate + NAD+  (cytosol)
   Genes: WP_086436052.1 or WP_086436559.1

27. Pyridoxine 5'-phosphate synthase (PDX5PS)
   1-deoxy-D-xylulose 5-phosphate + NAD+ + O-Phospho-4-hydroxy-L-threonine => CO2 + H+ + 2 H2O + NADH + Pyridoxine 5'-phosphate + Phosphate  (cytosol)

28. Pyridoxine 5'-phosphate oxidase (PDX5POi), EC 1.4.3.5
   O2 + Pyridoxine 5'-phosphate => Hydrogen peroxide + Pyridoxal 5'-phosphate  (cytosol)
   Genes: WP_086438006.1

29. D-alanine transaminase (ALATA_D2)
   D-Alanine + Pyridoxal 5'-phosphate => Pyridoxamine 5'-phosphate + Pyruvate  (cytosol)
   Genes: WP_086438486.1

30. Pyridoxamine 5'-phosphate oxidase (PYAM5PO), EC 1.4.3.5
   H2O + O2 + Pyridoxamine 5'-phosphate => Hydrogen peroxide + Ammonium + Pyridoxal 5'-phosphate  (cytosol)
   Genes: WP_086438006.1

31. Alanine transaminase (ALATA_L2)
   L-Alanine + Pyridoxal 5'-phosphate => Pyridoxamine 5'-phosphate + Pyruvate  (cytosol)
   Genes: WP_086438486.1

32. Thiazole phosphate synthesis (THZPSN)
   ATP + L-Cysteine + 1-deoxy-D-xylulose 5-phosphate + L-Tyrosine => 4-Methyl-5-(2-phosphoethyl)-thiazole + L-Alanine + AMP + CO2 + H+ + H2O + Diphosphate + 4-Hydroxy-benzyl alcohol  (cytosol)
   Genes: WP_086436563.1

33. Thiamine-phosphate diphosphorylase (TMPPP), EC 2.5.1.3
   2-Methyl-4-amino-5-hydroxymethylpyrimidine diphosphate + 4-Methyl-5-(2-phosphoethyl)-thiazole + H+ => Diphosphate + Thiamin monophosphate  (cytosol)
   Genes: WP_086437661.1

34. Thiamine-phosphate kinase (TMPK), EC 2.7.4.16
   ATP + Thiamin monophosphate => ADP + Thiamine diphosphate  (cytosol)
   Genes: WP_086436361.1

35. Thiazole phosphate synthesis (THZPSN3)
   ATP + Dehydroglycine + 1-deoxy-D-xylulose 5-phosphate + H+ + IscS with bound sulfur + NADPH => 4-Methyl-5-(2-phosphoethyl)-thiazole + AMP + CO2 + 2 H2O + IscS sulfur acceptor protein + NADP+ + Diphosphate  (cytosol)

36. ISC Cysteine desulfuration (ICYSDS)
   L-Cysteine + IscS sulfur acceptor protein => L-Alanine + IscS with bound sulfur  (cytosol)
   Genes: WP_086436443.1

37. MoaD sulfuration (nadh, assumed) (MOADSUx)
   IscS with bound sulfur + MoaD Protein with bound AMP + NADH => AMP + IscS sulfur acceptor protein + MoaD Protein with thiocarboxylate + NAD+  (cytosol)

38. Molybdopterin synthase (MPTS)
   Cyclic pyranopterin monophosphate + Cu2+ + 2 MoaD Protein with thiocarboxylate => 5 H+ + 2 MoaD Protein with carboxylate + Molybdopterin  (cytosol)

39. Molybdopterin synthase sulfurylase (MPTSS)
   ATP + H+ + MoaD Protein with carboxylate => MoaD Protein with bound AMP + Diphosphate  (cytosol)
   Genes: WP_086437589.1

40. Molybdopterin adenylyltransferase (MPTAT), EC 2.7.7.75
   ATP + H+ + Molybdopterin => Adenylated molybdopterin + Diphosphate  (cytosol)
   Genes: WP_086438697.1

41. Bis-molybdenum cofactor synthase (BMOCOS)
   Molybdenum cofactor + Adenylated molybdopterin => AMP + Bis-molybdenum cofactor + Cu2+  (cytosol)
   Genes: WP_086438827.1

42. Bis-molybdopterin guanine dinucleotide synthase (single GDP) (BMOGDS1)
   Bis-molybdenum cofactor + GTP + H+ => Bis-molybdopterin mono-guanine dinucleotide + Diphosphate  (cytosol)
   Genes: WP_086437313.1

43. Bis-molybdopterin guanine dinucleotide synthase (BMOGDS2)
   Bis-molybdopterin mono-guanine dinucleotide + GTP + H+ => Bis-molybdopterin guanine dinucleotide + Diphosphate  (cytosol)
   Genes: WP_086437313.1

44. Molybdenum cofactor synthase (MOCOS)
   2 H+ + Molybdate + Adenylated molybdopterin => AMP + Cu2+ + H2O + Molybdenum cofactor  (cytosol)
   Genes: WP_086438827.1

45. Gamma-glutamylcysteine synthetase (GLUCYS), EC 6.3.2.2
   ATP + L-Cysteine + L-Glutamate => ADP + Gamma-L-Glutamyl-L-cysteine + H+ + Phosphate  (cytosol)

46. Glutathione synthetase (GTHS), EC 6.3.2.3
   ATP + Gamma-L-Glutamyl-L-cysteine + Glycine => ADP + Reduced glutathione + H+ + Phosphate  (cytosol)
   Genes: WP_086438545.1

47. Formaldehyde glutathione ligase (spontaneous) (FALGTHLs), EC 4.4.1.22
   Formaldehyde + Reduced glutathione <=> Hydroxymethylglutathione  (cytosol)
   Genes: none (spontaneous)

48. Formaldehyde dehydrogenase (FALDH2), EC 1.1.1, 1.1.1.284
   Hydroxymethylglutathione + NAD+ <=> S-Formylglutathione + H+ + NADH  (cytosol)
   Genes: WP_086438121.1

49. S-Formylglutathione hydralase (SFGTHi), EC 3.1.2.12
   S-Formylglutathione + H2O => Formate + Reduced glutathione + H+  (cytosol)
   Genes: WP_086438123.1

50. Glutathione oxidoreductase (GTHOr), EC 1.8.1.7
   Oxidized glutathione + H+ + NADPH <=> 2 Reduced glutathione + NADP+  (cytosol)
   Genes: WP_086436739.1 or WP_086438335.1

51. Glutamyl-tRNA synthetase (GLUTRS), EC 6.1.1.24
   ATP + L-Glutamate + TRNA (Glu) => AMP + L-Glutamyl-tRNA(Glu) + Diphosphate  (cytosol)
   Genes: WP_086437407.1 or WP_086437462.1 or WP_086438627.1

52. Glutamyl-tRNA reductase (GLUTRR), EC 1.2.1.70
   L-Glutamyl-tRNA(Glu) + H+ + NADPH => L-Glutamate 1-semialdehyde + NADP+ + TRNA (Glu)  (cytosol)

53. Glutamate-1-semialdehyde aminotransferase (G1SAT), EC 5.4.3.8
   L-Glutamate 1-semialdehyde <=> 5-Amino-4-oxopentanoate  (cytosol)

54. Porphobilinogen synthase (PPBNGS), EC 4.2.1.24
   2 5-Amino-4-oxopentanoate => H+ + 2 H2O + Porphobilinogen  (cytosol)
   Genes: WP_086437217.1

55. Hydroxymethylbilane synthase (HMBS), EC 4.3.1.8
   H2O + 4 Porphobilinogen => Hydroxymethylbilane + 4 Ammonium  (cytosol)
   Genes: WP_086438132.1

56. Uroporphyrinogen-III synthase (UPP3S), EC 4.2.1.75
   Hydroxymethylbilane => H2O + Uroporphyrinogen III  (cytosol)
   Genes: WP_086436972.1

57. Uroporphyrinogen methyltransferase (UPP3MT), EC 2.1.1.107
   2 S-Adenosyl-L-methionine + Uroporphyrinogen III => 2 S-Adenosyl-L-homocysteine + Dihydrosirohydrochlorin + H+  (cytosol)
   Genes: WP_086436972.1

58. Sirohydrochlorin dehydrogenase (NAD) (SHCHD2), EC 1.3.1.76
   Dihydrosirohydrochlorin + NAD+ => H+ + NADH + Sirohydrochlorin  (cytosol)
   Genes: WP_086436972.1

59. Sirohydrochlorin ferrochelatase (SHCHF), EC 4.99.1.4
   Fe2+ + Sirohydrochlorin => 3 H+ + Siroheme  (cytosol)
   Genes: WP_086436972.1

60. Uroporphyrinogen decarboxylase (uroporphyrinogen III) (UPPDC1), EC 4.1.1.37
   4 H+ + Uroporphyrinogen III => 4 CO2 + Coproporphyrinogen III  (cytosol)
   Genes: WP_086437197.1

61. Coproporphyrinogen oxidase (O2 required) (CPPPGO), EC 1.3.3.3
   Coproporphyrinogen III + 2 H+ + O2 => 2 CO2 + 2 H2O + Protoporphyrinogen IX  (cytosol)
   Genes: WP_086437862.1

62. Protoporphyrinogen oxidase (aerobic) (PPPGO), EC 1.3.3.4
   1.5 O2 + Protoporphyrinogen IX => 3 H2O + Protoporphyrin  (cytosol)
   Genes: WP_086437101.1 or WP_086437198.1 or WP_086437424.1

63. Ferrochelatase (FCLT), EC 4.99.1.1
   Fe2+ + Protoporphyrin => 2 H+ + Protoheme  (cytosol)
   Genes: WP_086436825.1

64. O-Phospho-4-hydroxy-L-threonine:2-oxoglutarate aminotransferase (OHPBAT), EC 2.6.1.52
   L-Glutamate + 2-Oxo-3-hydroxy-4-phosphobutanoate <=> 2-Oxoglutarate + O-Phospho-4-hydroxy-L-threonine  (cytosol)

65. 4-Hydroxy-L-threonine synthase (4HTHRS), EC 4.2.3.1
   H2O + O-Phospho-4-hydroxy-L-threonine => 4-Hydroxy-L-threonine + Phosphate  (cytosol)
   Genes: WP_086436330.1

66. 4-Hydroxy-L-threonine kinase (4HTHRK), EC 2.7.1
   4-Hydroxy-L-threonine + ATP => ADP + H+ + O-Phospho-4-hydroxy-L-threonine  (cytosol)

67. S-adenosylmethione:2-demthylmenaquinole methyltransferase (menaquinone 8) (AMMQLT8), EC 2.1.1.163
   2-Demethylmenaquinol 8 + S-Adenosyl-L-methionine => S-Adenosyl-L-homocysteine + H+ + Menaquinol 8  (cytosol)
   Genes: WP_086437593.1

68. 4-amino-2-methyl-5-phosphomethylpyrimidine synthetase (AMPMS)
   5-amino-1-(5-phospho-D-ribosyl)imidazole + H2O => 4-Amino-2-methyl-5-phosphomethylpyrimidine + 2 Formate + 4 H+  (cytosol)
   Genes: WP_086437783.1

69. Phosphomethylpyrimidine kinase (PMPK), EC 2.7.4.7
   4-Amino-2-methyl-5-phosphomethylpyrimidine + ATP => 2-Methyl-4-amino-5-hydroxymethylpyrimidine diphosphate + ADP  (cytosol)
   Genes: WP_086437661.1

70. 4-amino-2-methyl-5-phosphomethylpyrimidine synthetase (AMPMS2)
   5-amino-1-(5-phospho-D-ribosyl)imidazole + H2O + NAD+ => 4-Amino-2-methyl-5-phosphomethylpyrimidine + 2 Formate + 3 H+ + NADH  (cytosol)
   Genes: WP_086437783.1

71. Aspartate 1-decarboxylase (ASP1DC), EC 4.1.1.15
   L-Aspartate + H+ => Beta-Alanine + CO2  (cytosol)

72. Pantothenate synthase (PANTS), EC 6.3.2.1
   Beta-Alanine + ATP + (R)-Pantoate => AMP + H+ + (R)-Pantothenate + Diphosphate  (cytosol)
   Genes: WP_086437345.1

73. Pantothenate kinase (PNTK), EC 2.7.1.33
   ATP + (R)-Pantothenate => D-4'-Phosphopantothenate + ADP + H+  (cytosol)
   Genes: WP_086438637.1

74. Phosphopantothenate-cysteine ligase (PPNCL2), EC 6.3.2.5
   D-4'-Phosphopantothenate + CTP + L-Cysteine => N-((R)-4-Phosphopantothenoyl)-L-cysteine + CMP + H+ + Diphosphate  (cytosol)
   Genes: WP_086437596.1

75. Phosphopantothenoylcysteine decarboxylase (PPCDC), EC 4.1.1.36
   N-((R)-4-Phosphopantothenoyl)-L-cysteine + H+ => CO2 + Pantetheine 4'-phosphate  (cytosol)
   Genes: WP_086437596.1

76. Pantetheine-phosphate adenylyltransferase (PTPATi), EC 2.7.7.3
   ATP + H+ + Pantetheine 4'-phosphate => Dephospho-CoA + Diphosphate  (cytosol)
   Genes: WP_086438475.1

77. Dephospho-CoA kinase (DPCOAK), EC 2.7.1.24
   ATP + Dephospho-CoA => ADP + CoA + H+  (cytosol)
   Genes: WP_086437193.1 or WP_086438219.1

78. L-aspartate oxidase (ASPO3)
   L-Aspartate + Ubiquinone-8 => H+ + Iminoaspartate + Ubiquinol-8  (cytosol)
   Genes: WP_086438876.1

79. L-aspartate oxidase (ASPO5), EC 1.5.99
   L-Aspartate + Fumarate => H+ + Iminoaspartate + Succinate  (cytosol)
   Genes: WP_086438876.1

80. L-aspartate oxidase (ASPO6), EC 1.4.3.16
   L-Aspartate + O2 => H+ + Hydrogen peroxide + Iminoaspartate  (cytosol)
   Genes: WP_086438876.1

81. Biotin synthase (ala-L producing) (BTS2)
   L-Cysteine + Dethiobiotin => L-Alanine + Biotin + 2 H+  (cytosol)
   Genes: WP_086438344.1

82. Biotin synthase (BTS3r), EC 2.8.1.6
   Dethiobiotin + 2 Sulfur <=> Biotin + Hydrogen sulfide  (cytosol)

83. Biotin synthase (BTS4), EC 2.8.1.6
   S-Adenosyl-L-methionine + Dethiobiotin + Sulfur => Biotin + 5'-Deoxyadenosine + H+ + L-Methionine  (cytosol)
   Genes: WP_086438344.1

84. 5'-deoxyadenosine nuclosidase (5DOAN)
   5'-Deoxyadenosine + H2O => 5'-deoxyribose + Adenine  (cytosol)

85. Cyclic pyranopterin monophosphate synthase (CPMPS), EC 4.1.99.18
   GTP + H2O => Cyclic pyranopterin monophosphate + Diphosphate  (cytosol)
   Genes: WP_086436949.1 and WP_086438826.1

86. 3,4-Dihydroxy-2-butanone-4-phosphate synthase (DB4PS), EC 4.1.99.12
   D-Ribulose 5-phosphate => 3,4-dihydroxy-2-butanone 4-phosphate + Formate + H+  (cytosol)
   Genes: WP_086437972.1 or WP_086438501.1

87. Riboflavin synthase (RBFSa), EC 2.5.1.78
   4-(1-D-Ribitylamino)-5-aminouracil + 3,4-dihydroxy-2-butanone 4-phosphate => 6,7-Dimethyl-8-(1-D-ribityl)lumazine + 2 H2O + Phosphate  (cytosol)
   Genes: WP_086438500.1

88. Riboflavin synthase (RBFSb), EC 2.5.1.9
   2 6,7-Dimethyl-8-(1-D-ribityl)lumazine => 4-(1-D-Ribitylamino)-5-aminouracil + Riboflavin  (cytosol)
   Genes: WP_086436721.1 or WP_086438500.1

89. Riboflavin kinase (RBFK), EC 2.7.1.26
   ATP + Riboflavin => ADP + FMN + H+  (cytosol)
   Genes: WP_086437287.1

90. FMN adenylyltransferase (FMNAT), EC 2.7.7.2
   ATP + FMN + H+ => FAD + Diphosphate  (cytosol)
   Genes: WP_086437287.1

91. FMN reductase (FMNRx), EC 1.5.1.42
   FMN + H+ + NADH => Reduced FMN + NAD+  (cytosol)
   Genes: WP_086436666.1

92. Erythrose 4-phosphate dehydrogenase (E4PD), EC 1.2.1.72
   D-Erythrose 4-phosphate + H2O + NAD+ <=> 4-Phospho-D-erythronate + 2 H+ + NADH  (cytosol)
   Genes: WP_086438415.1

93. Erythronate 4-phosphate (4per) dehydrogenase (PERD), EC 1.1.1.290
   4-Phospho-D-erythronate + NAD+ <=> H+ + NADH + 2-Oxo-3-hydroxy-4-phosphobutanoate  (cytosol)

94. GDP diphosphokinase (GDPDPK), EC 2.7.6.5
   ATP + GDP => AMP + H+ + Guanosine 3',5'-bis(diphosphate)  (cytosol)
   Genes: WP_086437860.1

95. Guanosine-3',5'-bis(diphosphate) 3'-diphosphatase (PPGPPDP), EC 3.1.7.2
   H2O + Guanosine 3',5'-bis(diphosphate) => GDP + Diphosphate  (cytosol)
   Genes: WP_086437860.1

96. GTP cyclohydrolase I (GTPCI), EC 3.5.4.16
   GTP + H2O => 2-Amino-4-hydroxy-6-(erythro-1,2,3-trihydroxypropyl)dihydropteridine triphosphate + Formate + H+  (cytosol)
   Genes: WP_086436491.1 or WP_086438362.1

97. Dihydroneopterin triphosphate pyrophosphatase (DNTPPA), EC 3.6.1.67
   2-Amino-4-hydroxy-6-(erythro-1,2,3-trihydroxypropyl)dihydropteridine triphosphate + H2O => Dihydroneopterin monophosphate + H+ + Diphosphate  (cytosol)
   Genes: WP_086437649.1 or WP_086437764.1 or WP_086438282.1 or WP_086438334.1 or WP_086438358.1 or WP_086438718.1

98. Dihydroneopterin monophosphate dephosphorylase (DNMPPA), EC 3.6.1.-
   Dihydroneopterin monophosphate + H2O => Dihydroneopterin + Phosphate  (cytosol)
   Genes: WP_086437649.1 or WP_086438282.1 or WP_086438334.1 or WP_086438718.1

99. Dihydroneopterin aldolase reversible (DHNPA2r), EC 4.1.2.25
   Dihydroneopterin <=> 6-hydroxymethyl dihydropterin + Glycolaldehyde  (cytosol)
   Genes: WP_086436263.1

100. 6-hydroxymethyl-dihydropterin pyrophosphokinase (HPPK2), EC 2.7.6.3
   6-hydroxymethyl dihydropterin + ATP => 6-hydroxymethyl-dihydropterin pyrophosphate + AMP + H+  (cytosol)
   Genes: WP_086436816.1

101. GTP cyclohydrolase II (25drapp) (GTPCII2), EC 3.5.4.25
   GTP + 3 H2O => 2,5-Diamino-6-(ribosylamino)-4-(3H)-pyrimidinone 5'-phosphate + Formate + 2 H+ + Diphosphate  (cytosol)
   Genes: WP_086437972.1 or WP_086438501.1

102. Diaminohydroxyphosphoribosylaminopryrimidine deaminase (25drapp) (DHPPDA2), EC 3.5.4.26
   2,5-Diamino-6-(ribosylamino)-4-(3H)-pyrimidinone 5'-phosphate + H+ + H2O => 5-Amino-6-(5'-phosphoribosylamino)uracil + Ammonium  (cytosol)
   Genes: WP_086436720.1

103. 5-amino-6-(5-phosphoribosylamino)uracil reductase (APRAUR), EC 1.1.1.193
   5-Amino-6-(5'-phosphoribosylamino)uracil + H+ + NADPH => 5-Amino-6-(5'-phosphoribitylamino)uracil + NADP+  (cytosol)
   Genes: WP_086436720.1

104. Pyrimidine phosphatase (PMDPHT), EC 3.1.3.-
   5-Amino-6-(5'-phosphoribitylamino)uracil + H2O => 4-(1-D-Ribitylamino)-5-aminouracil + Phosphate  (cytosol)

105. GTP diphosphokinase (GTPDPK), EC 2.7.6.5
   ATP + GTP => AMP + Guanosine 3'-diphosphate 5'-triphosphate + H+  (cytosol)
   Genes: WP_086437860.1

106. Guanosine 3'-diphosphate 5'-triphosphate 3'-diphosphatase (GDPTPDP), EC 3.1.7.2
   Guanosine 3'-diphosphate 5'-triphosphate + H2O => GTP + Diphosphate  (cytosol)
   Genes: WP_086437860.1

107. Hydroxymethylpyrimidine kinase (ATP) (HMPK1), EC 2.7.1.49
   4-Amino-5-hydroxymethyl-2-methylpyrimidine + ATP => 4-Amino-2-methyl-5-phosphomethylpyrimidine + ADP + H+  (cytosol)
   Genes: WP_086437661.1

108. Isochorismate synthase (ICHORS), EC 5.4.4.2
   Chorismate <=> Isochorismate  (cytosol)

109. Lipoyl(octanoyl) transferase (LIPOCT)
   H+ + Octanoyl-ACP (n-C8:0ACP) => Acyl carrier protein + Octanoate (protein bound)  (cytosol)
   Genes: WP_086436995.1

110. Lipoate synthase (LIPOS)
   [4Fe-4S] iron-sulfur cluster + 2 S-Adenosyl-L-methionine + H+ + NAD+ + Octanoate (protein bound) => [2Fe-2S] iron-sulfur cluster + 2 5'-Deoxyadenosine + 2 Fe2+ + Lipoate (protein bound) + 2 L-Methionine + NADH  (cytosol)
   Genes: WP_086438593.1

111. Biotin synthase (BTS5)
   [2Fe-2S] iron-sulfur cluster + S-Adenosyl-L-methionine + Dethiobiotin => [2Fe-1S] desulfurated iron-sulfur cluster + Biotin + 5'-Deoxyadenosine + H+ + L-Methionine  (cytosol)
   Genes: WP_086438344.1

112. SUF [2Fe-2S] regeneration (S2FE2SR)
   [2Fe-1S] desulfurated iron-sulfur cluster + ATP + H2O + SufBCD scaffold complex + SufSE with bound sulfur => ADP + 5 H+ + Phosphate + SufBCD with bound [2Fe-2S] cluster + SufSE sulfur acceptor complex  (cytosol)
   Genes: WP_086437153.1 and WP_086437154.1 and WP_086437155.1 and WP_086437158.1 and WP_086438075.1

113. SUF [2Fe-2S] Synthesis II (S2FE2SS2)
   ATP + FADH2 + 2 Fe2+ + H2O + SufBCD with bound [2Fe-2S] cluster + 2 SufSE with bound sulfur => ADP + FAD + 7 H+ + Phosphate + SufBCD with two bound [2Fe-2S] clusters + 2 SufSE sulfur acceptor complex  (cytosol)

114. SUF [4Fe-4S] Reduction (S4FE4SR)
   FADH2 + 2 H+ + SufBCD with two bound [2Fe-2S] clusters => FAD + SufBCD with bound [4Fe-4S] cluster  (cytosol)
   Genes: WP_086437154.1 and WP_086437155.1 and WP_086437158.1

115. SUF [4Fe-4S] Transfer (S4FE4ST)
   4 H+ + SufBCD with bound [4Fe-4S] cluster => [4Fe-4S] iron-sulfur cluster + SufBCD scaffold complex  (cytosol)
   Genes: WP_086437151.1 and WP_086437154.1 and WP_086437155.1 and WP_086437158.1

116. SUF Cysteine desulfuration (SCYSDS)
   L-Cysteine + SufSE sulfur acceptor complex => L-Alanine + SufSE with bound sulfur  (cytosol)
   Genes: WP_086437153.1 and WP_086438075.1

117. SUF [2Fe-2S] Transfer (S2FE2ST)
   4 H+ + SufBCD with bound [2Fe-2S] cluster => [2Fe-2S] iron-sulfur cluster + SufBCD scaffold complex  (cytosol)
   Genes: WP_086437151.1 and WP_086437154.1 and WP_086437155.1 and WP_086437158.1

118. 3-methyl-2-oxobutanoate hydroxymethyltransferase (MOHMT), EC 2.1.2.11
   3-Methyl-2-oxobutanoate + H2O + 5,10-Methylenetetrahydrofolate => 2-Dehydropantoate + 5,6,7,8-Tetrahydrofolate  (cytosol)
   Genes: WP_086438436.1

119. 2-dehydropantoate 2-reductase (DPR), EC 1.1.1.169
   2-Dehydropantoate + H+ + NADPH => NADP+ + (R)-Pantoate  (cytosol)

120. NAD diphosphatase (NADDP), EC 3.6.1.9
   H2O + NAD+ => AMP + 2 H+ + NMN  (cytosol)
   Genes: WP_086436241.1 or WP_086438740.1

121. NAD kinase (NADK), EC 2.7.1.23
   ATP + NAD+ => ADP + H+ + NADP+  (cytosol)
   Genes: WP_086438391.1

122. Nicotinamidase (NNAM), EC 3.5.1.19
   H2O + Nicotinamide => Nicotinate + Ammonium  (cytosol)
   Genes: WP_086437009.1 or WP_086437956.1

123. Ribosylnicotinamide kinase (RNMK), EC 2.7.1.22
   ATP + N Ribosylnicotinamide C11H15N2O5 => ADP + H+ + NMN  (cytosol)
   Genes: WP_086438717.1

124. O-succinylbenzoate-CoA synthase (SUCBZS), EC 4.2.1.113
   2-Succinyl-6-hydroxy-2,4-cyclohexadiene-1-carboxylate => H2O + O-Succinylbenzoate  (cytosol)

125. O-succinylbenzoate-CoA ligase (SUCBZL), EC 6.2.1.26
   ATP + CoA + O-Succinylbenzoate => AMP + Diphosphate + O-Succinylbenzoyl-CoA  (cytosol)
   Genes: WP_086438759.1

126. 1,4-dihydroxy-2-napthoyl-CoA synthase (DHNCOAS)
   H+ + O-Succinylbenzoyl-CoA => 1,4-dihydroxy-2-napthoyl-CoA + H2O  (cytosol)

127. 1,4-dihydroxy-2-napthoyl-CoA thioesterase (DHNCOAT)
   1,4-dihydroxy-2-napthoyl-CoA + H2O => CoA + 1,4-Dihydroxy-2-naphthoate + H+  (cytosol)
   Genes: WP_086437828.1

128. Tyrosine lyase (TYRL), EC 4.1.99.19
   S-Adenosyl-L-methionine + NADPH + L-Tyrosine => P-Cresol + 5'-Deoxyadenosine + Dehydroglycine + H+ + L-Methionine + NADP+  (cytosol)
   Genes: WP_086437990.1

Genes: WP_086436330.1, WP_086438272.1, WP_086438925.1, WP_086438486.1, WP_086437593.1, WP_086437783.1, WP_086436720.1, WP_086438876.1, WP_086438827.1, WP_086437313.1, WP_086438344.1, WP_086438694.1, WP_086436949.1, WP_086438826.1, WP_086437862.1, WP_086437972.1, WP_086438501.1, WP_086437288.1, WP_086436068.1, WP_086437828.1, WP_086436263.1, WP_086436402.1, WP_086438474.1, WP_086436052.1, WP_086436559.1, WP_086437649.1, WP_086438282.1, WP_086438334.1, WP_086438718.1, WP_086437764.1, WP_086438358.1, WP_086437193.1, WP_086438219.1, WP_086438242.1, WP_086438415.1, WP_086438121.1, WP_086436825.1, WP_086437287.1, WP_086436666.1, WP_086437860.1, WP_086437407.1, WP_086437462.1, WP_086438627.1, WP_086437769.1, WP_086436739.1, WP_086438335.1, WP_086438545.1, WP_086436491.1, WP_086438362.1, WP_086438161.1, WP_086436334.1, WP_086438132.1, WP_086437661.1, WP_086436816.1, WP_086436443.1, WP_086436995.1, WP_086438593.1, WP_086437623.1, WP_086438590.1, WP_086438436.1, WP_086438697.1, WP_086437589.1, WP_086436241.1, WP_086438740.1, WP_086438391.1, WP_086437009.1, WP_086437956.1, WP_086437140.1, WP_086438787.1, WP_086437594.1, WP_086437345.1, WP_086438006.1, WP_086438637.1, WP_086437217.1, WP_086437596.1, WP_086437101.1, WP_086437198.1, WP_086437424.1, WP_086438475.1, WP_086436663.1, WP_086438500.1, WP_086436721.1, WP_086438717.1, WP_086437153.1, WP_086437154.1, WP_086437155.1, WP_086437158.1, WP_086438075.1, WP_086437151.1, WP_086438123.1, WP_086436972.1, WP_086438759.1, WP_086436563.1, WP_086436361.1, WP_086437990.1, WP_086438790.1, WP_086437197.1